# Styrene degradation - Pontibacillus sp. HMF3514
KEGG pathway pof00643
Organism: Pontibacillus sp. HMF3514 (Prokaryotes > Bacteria > Bacilli > Pontibacillus)
Genes are placed on KEGG's reference pathway by orthology. The organism may not use every step.
Class: Metabolism > Xenobiotics biodegradation and metabolism

Reactions
Acrylamide => Acrylic acid. Acrylic acid + Ammonia <=> Acrylamide + H2O (R05551, EC 3.5.1.4). Catalysed by amidase: GS400_05570, GS400_05825, GS400_07320.
3-Vinylcatechol => 2-Hydroxy-6-oxoocta-2,4,7-trienoate. 3-Vinylcatechol + Oxygen <=> 2-Hydroxy-6-oxoocta-2,4,7-trienoate (R05404, EC 1.13.11.2). Catalysed by catechol 2,3-dioxygenase: GS400_16325.
2-Phenylacetamide => Phenylacetic acid. 2-Phenylacetamide + H2O <=> Phenylacetic acid + Ammonia (R02540, EC 3.5.1.4). Catalysed by amidase: GS400_05570, GS400_05825, GS400_07320.
